Organism: Chitinimonas taiwanensis DSM 18899. Proteins placed by automatic annotation (unreviewed entries).

Sub-pathway: FAD from FMN
Step 1 of 1: FAD synthase (EC 2.7.7.2); riboflavin kinase (EC 2.7.1.26). Genes: SAMN02745887_02372 (A0A1K2HKM3)
  FMN + ATP + H(+) = FAD + diphosphate [RHEA:17237]
  riboflavin + ATP = FMN + ADP + H(+) [RHEA:14357]

Pathway: FAD biosynthesis (cofactor biosynthesis) in Chitinimonas taiwanensis DSM 18899.
